formaldehyde oxidation II (glutathione-dependent)

Organism: Zea mays CML333
Source: MaizeGDB_E2P2_CML333 E2P2 pathway table (computationally predicted pathway/genome database)

Identifier: PWY-1801
Synonyms: formaldehyde oxidation II (GSH-dependent)
Pathway class: Formaldehyde Oxidation
Evidence in the reference record: experimental

Summary (from the reference record of this pathway):
This pathway is required for the detoxification of formaldehyde and occurs in both bacteria and eukaryotes. Two enzymes involved in this pathway have been characterized in Arabidopsis thaliana: S-formylglutathione hydrolase [PMID 11888210] and glutathione-dependent formaldehyde dehydrogenase [PMID 8944774, 17087482].

Steps:
1. formaldehyde + glutathione => S-(hydroxymethyl)glutathione (EC 4.4.1.22; RXN-2961; spontaneous)
2. S-(hydroxymethyl)glutathione + NAD(P)+ => S-formylglutathione + NAD(P)H + H+ (EC 1.1.1.284; RXN-2962)
   enzyme: S-(hydroxymethyl)glutathione dehydrogenase, encoded by Zm00026ab261610
3. S-formylglutathione + H2O => H+ + formate + glutathione (EC 3.1.2.12; S-FORMYLGLUTATHIONE-HYDROLASE-RXN)
   enzyme: S-formylglutathione hydrolase, encoded by Zm00026ab010310, Zm00026ab142020, Zm00026ab366530

Genes (4): Zm00026ab261610, Zm00026ab010310, Zm00026ab142020, Zm00026ab366530
